# Protein modification > phosphorylation > CMGC protein kinase superfamily > protein kinase (SRPK)

Organism: Miscanthus sinensis
Source: MapMan bin assignment (PLAZA 5.0)

Genes assigned to this bin (5):
Misin01G084600, Misin02G065600, Misin03G247700, Misin03G257700, Misin04G282100

Identifier: 18.4.3.5
Parent bin: Protein modification > phosphorylation > CMGC protein kinase superfamily
